Shewanella oneidensis MR-1: enzymatic reactions outside pathways, EC 2.3 (part 1 of 2)

Source: SONE211586Cyc

Reactions (part 1 of 2):
- leukotriene-C4 + a proteinogenic amino acid <=> an α-(γ-L-glutamyl)-L-amino acid + leukotriene-D4 (EC 2.3.2.2; RXN66-336)
   enzyme: gamma-glutamyltransferase GgtB, encoded by ggtB (SO_0741); located in periplasm
   enzyme: gamma-glutamyltransferase GgtA, encoded by ggtA (SO_1952); located in periplasm
- butanoyl-CoA + acetyl-CoA <=> 3-oxohexanoyl-CoA + coenzyme A (EC 2.3.1.16; RXN-12565)
   enzyme: aerobic fatty oxidation complex 3-ketoacyl-CoA thiolase beta subunit FadA, encoded by fadA (SO_0020); located in cytosol
   enzyme: 3-ketoacyl-CoA thiolase IvdA, encoded by ivdA (SO_1677)
   enzyme: anaerobic fatty oxidation complex beta subunit FadI, encoded by fadI (SO_3089); located in cytosol
- an L-phenylalanyl-[tRNAPhe] + an N-terminal L-lysyl-[protein] => L-phenylalanyl-L-lysyl-[protein] + a tRNAPhe + H+ (EC 2.3.2.6; RXN-17848)
   enzyme: leucyl/phenylalanyl-tRNA--protein transferase Aat, encoded by aat (SO_2623); located in cytosol
- 3-oxo-(6Z,9Z,12Z,15Z,18Z)-tetracosapentaenoyl-CoA + coenzyme A => (4Z,7Z,10Z,13Z,16Z)-docosapentaenoyl-CoA + acetyl-CoA (EC 2.3.1.16; RXN-17116)
   enzyme: aerobic fatty oxidation complex 3-ketoacyl-CoA thiolase beta subunit FadA, encoded by fadA (SO_0020); located in cytosol
   enzyme: 3-ketoacyl-CoA thiolase IvdA, encoded by ivdA (SO_1677)
   enzyme: anaerobic fatty oxidation complex beta subunit FadI, encoded by fadI (SO_3089); located in cytosol
- myristoyl-CoA + 1-myristoylglycerol 3-phosphate => dimyristoyl phosphatidate + coenzyme A (EC 2.3.1.51; RXN-17021)
   enzyme: 1-acyl-sn-glycerol-3-phosphate acyltransferase PlsC, encoded by plsC (SO_0567); located in inner membrane
- an L-phenylalanyl-[tRNAPhe] + an N-terminal arginyl-[protein] => L-phenylalanyl-L-arginyl-[protein] + a tRNAPhe + H+ (EC 2.3.2.6; RXN-17847)
   enzyme: leucyl/phenylalanyl-tRNA--protein transferase Aat, encoded by aat (SO_2623); located in cytosol
- an octanoyl-[acp] + malonyl-CoA + H+ <=> a 3-oxodecanoyl-[acp] + CO2 + coenzyme A (EC 2.3.1.86, 2.3.1.85, 2.3.1.41; RXN-9651)
   enzyme: beta-ketoacyl synthase, encoded by SO_4380; located in cytosol
   enzyme: 3-oxoacyl-(acyl-carrier-protein) synthase I FabB, encoded by fabB (SO_3072); located in cytosol
   enzyme: 3-oxoacyl-(acyl-carrier-protein) synthase II FabF, encoded by fabF (SO_4383); located in cytosol
- 1-palmitoylglycerol 3-phosphate + a myristoyl-[acp] => 1-palmitoyl-2-myristoyl phosphatidate + a soluble [acyl-carrier protein] (EC 2.3.1.51; RXN-17024)
   enzyme: 1-acyl-sn-glycerol-3-phosphate acyltransferase PlsC, encoded by plsC (SO_0567); located in inner membrane
- a (5Z)-tetradec-5-enoyl-[acp] + a malonyl-[acp] + H+ <=> a (7Z)-3-oxo-hexadec-7-enoyl-[acp] + a soluble [acyl-carrier protein] + CO2 (EC 2.3.1.179, 2.3.1.41; RXN-16621)
   enzyme: beta-ketoacyl synthase, encoded by SO_4380; located in cytosol
   enzyme: 3-oxoacyl-(acyl-carrier-protein) synthase I FabB, encoded by fabB (SO_3072); located in cytosol
   enzyme: 3-oxoacyl-(acyl-carrier-protein) synthase II FabF, encoded by fabF (SO_4383); located in cytosol
   enzyme: 3-oxoacyl-(acyl-carrier-protein) synthase II FabF, encoded by fabF (SO_2774); located in inner membrane
- decanoyl-CoA + acetyl-CoA <=> 3-oxododecanoyl-CoA + coenzyme A (EC 2.3.1.16; RXN-14274)
   enzyme: aerobic fatty oxidation complex 3-ketoacyl-CoA thiolase beta subunit FadA, encoded by fadA (SO_0020); located in cytosol
   enzyme: anaerobic fatty oxidation complex beta subunit FadI, encoded by fadI (SO_3089); located in cytosol
   enzyme: 3-ketoacyl-CoA thiolase IvdA, encoded by ivdA (SO_1677)
- a myristoyl-[acp] + sn-glycerol 3-phosphate => 1-myristoylglycerol 3-phosphate + a soluble [acyl-carrier protein] (EC 2.3.1.15; RXN-17017)
   enzyme: glycerol-3-phosphate O-acyltransferase PlsB, encoded by plsB (SO_4602); located in inner membrane
- an acyl-[acyl-carrier protein] + a malonyl-[acp] + H+ <=> a 3-oxoacyl-[acyl-carrier protein] + CO2 + a soluble [acyl-carrier protein] (EC 2.3.1.179, 2.3.1.41; 2.3.1.41-RXN)
   enzyme: beta-ketoacyl synthase, encoded by SO_4380; located in cytosol
   enzyme: 3-oxoacyl-(acyl-carrier-protein) reductase FabG, encoded by fabG (SO_2776); located in cytosol
   enzyme: 3-oxoacyl-(acyl-carrier-protein) reductase, encoded by SO_3263; located in cytosol
   enzyme: 3-oxoacyl-(acyl-carrier-protein) synthase I FabB, encoded by fabB (SO_3072); located in cytosol
   enzyme: 3-oxoacyl-(acyl-carrier-protein) synthase II FabF, encoded by fabF (SO_4383); located in cytosol
   enzyme: 3-oxoacyl-(acyl-carrier-protein) synthase II FabF, encoded by fabF (SO_2774); located in inner membrane
- quinoxaline-2-carboxyl adenylate + a soluble [acyl-carrier protein] <=> a quinoxaline-2-carboxyl-[aryl-carrier protein] + AMP + H+ (EC 2.3.1; RXN-17155)
   enzyme: acyl carrier protein AcpP, encoded by acpP (SO_2775); located in cytosol
   enzyme: acyl carrier protein, encoded by SO_4368
   enzyme: acyl carrier protein, encoded by SO_4369; located in cytosol
- a cis-vaccenoyl-[acp] + 1-palmitoylglycerol 3-phosphate => 1-palmitoyl-2-cis-vaccenoyl phosphatidate + a soluble [acyl-carrier protein] (EC 2.3.1.51; RXN-17014)
   enzyme: 1-acyl-sn-glycerol-3-phosphate acyltransferase PlsC, encoded by plsC (SO_0567); located in inner membrane
- a myristoyl-[acp] + malonyl-CoA + H+ <=> a 3-oxohexadecanoyl-[acp] + CO2 + coenzyme A (EC 2.3.1.86, 2.3.1.85, 2.3.1.41; RXN-9654)
   enzyme: beta-ketoacyl synthase, encoded by SO_4380; located in cytosol
   enzyme: 3-oxoacyl-(acyl-carrier-protein) synthase I FabB, encoded by fabB (SO_3072); located in cytosol
   enzyme: 3-oxoacyl-(acyl-carrier-protein) synthase II FabF, encoded by fabF (SO_4383); located in cytosol
- isovaleryl-CoA + an [apo BCAA dehydrogenase E2 protein] N6-dihydrolipoyl-L-lysine => a [apo BCAA dehydrogenase E2 protein] N6-S-[3-methylbutanoyl]dihydrolipoyl-L-lysine + coenzyme A (EC 2.3.1.168; ISOVALERYLCOA-DHLIPOAMIDE-RXN)
   enzyme: 3-methyl-2-oxobutanoate dehydrogenase complex E2 component BkdB, encoded by bkdB (SO_2341); located in cytosol
- (+)-7-epi-jasmonoyl-CoA + acetyl-CoA <=> 3-oxo-2-(cis-2'-pentenyl)-cyclopentane-1-(3-oxobutanoyl)-CoA + coenzyme A (EC 2.3.1.16; RXN-10701)
   enzyme: aerobic fatty oxidation complex 3-ketoacyl-CoA thiolase beta subunit FadA, encoded by fadA (SO_0020); located in cytosol
   enzyme: 3-ketoacyl-CoA thiolase IvdA, encoded by ivdA (SO_1677)
   enzyme: anaerobic fatty oxidation complex beta subunit FadI, encoded by fadI (SO_3089); located in cytosol
- palmitoyl-CoA + all-trans-retinol => all-trans-retinyl palmitate + coenzyme A (EC 2.3.1.76; RXN-12547)
   enzyme: retinol acyltransferase domain protein, encoded by SO_1447
- an oleoyl-[acp] + 1-stearoyl-sn-glycerol 3-phosphate <=> 1-stearoyl-2-oleoyl-sn-glycerol 3-phosphate + a soluble [acyl-carrier protein] (EC 2.3.1.51; RXN-16077)
   enzyme: 1-acyl-sn-glycerol-3-phosphate acyltransferase PlsC, encoded by plsC (SO_0567); located in inner membrane
- 3-oxo-(6Z,9Z,12Z,15Z,18Z,21Z)-tetracosahexaenoyl-CoA + coenzyme A => docosahexaenoyl-CoA + acetyl-CoA (EC 2.3.1.16; RXN-16137)
   enzyme: aerobic fatty oxidation complex 3-ketoacyl-CoA thiolase beta subunit FadA, encoded by fadA (SO_0020); located in cytosol
   enzyme: 3-ketoacyl-CoA thiolase IvdA, encoded by ivdA (SO_1677)
   enzyme: anaerobic fatty oxidation complex beta subunit FadI, encoded by fadI (SO_3089); located in cytosol
- palmitoleoyl-CoA + 1-cis-vaccenoylglycerol-3-phosphate => 1-cis-vaccenoyl-2-palmitoleoyl phosphatidate + coenzyme A (EC 2.3.1.51; RXN-17009)
   enzyme: 1-acyl-sn-glycerol-3-phosphate acyltransferase PlsC, encoded by plsC (SO_0567); located in inner membrane
- a malonyl-[acp] methyl ester + a malonyl-[acp] + H+ <=> a 3-oxoglutaryl-[acp] methyl ester + CO2 + a soluble [acyl-carrier protein] (EC 2.3.1.179, 2.3.1.41; RXN-11474)
   enzyme: beta-ketoacyl synthase, encoded by SO_4380; located in cytosol
   enzyme: 3-oxoacyl-(acyl-carrier-protein) synthase I FabB, encoded by fabB (SO_3072); located in cytosol
   enzyme: 3-oxoacyl-(acyl-carrier-protein) synthase II FabF, encoded by fabF (SO_4383); located in cytosol
   enzyme: 3-oxoacyl-(acyl-carrier-protein) synthase II FabF, encoded by fabF (SO_2774); located in inner membrane
- an acyl-[acyl-carrier protein] + 1-stearoyl-sn-glycerol 3-phosphate <=> a 1-stearoyl 2-acyl-sn-glycerol 3-phosphate + a soluble [acyl-carrier protein] (EC 2.3.1.51; RXN-16067)
   enzyme: 1-acyl-sn-glycerol-3-phosphate acyltransferase PlsC, encoded by plsC (SO_0567); located in inner membrane
- 2-methylbutanoyl-CoA + an [apo BCAA dehydrogenase E2 protein] N6-dihydrolipoyl-L-lysine <=> an [apo BCAA dehydrogenase E2 protein] N6-S-[2-methylbutanoyl]dihydrolipoyl-L-lysine + coenzyme A (EC 2.3.1.168; MBCOA-DHLIPOAMIDE-RXN)
   enzyme: 3-methyl-2-oxobutanoate dehydrogenase complex E2 component BkdB, encoded by bkdB (SO_2341); located in cytosol
- an acyl-CoA + a 1-alkyl-sn-glycerol 3-phosphate <=> a 2-acyl-1-alkyl-sn-glycerol 3-phosphate + coenzyme A (EC 2.3.1.51; RXN-17729)
   enzyme: 1-acyl-sn-glycerol-3-phosphate acyltransferase PlsC, encoded by plsC (SO_0567); located in inner membrane
- a stearoyl-[acp] + malonyl-CoA + H+ <=> a 3-oxoicosanoyl-[acp] + CO2 + coenzyme A (EC 2.3.1.41; RXN1G-368)
   enzyme: 3-oxoacyl-(acyl-carrier-protein) synthase I FabB, encoded by fabB (SO_3072); located in cytosol
   enzyme: 3-oxoacyl-(acyl-carrier-protein) synthase II FabF, encoded by fabF (SO_4383); located in cytosol
   enzyme: beta-ketoacyl synthase, encoded by SO_4380; located in cytosol
- 3-oxo-(5Z)-dodecenoyl-CoA + coenzyme A => acetyl-CoA + (3Z)-dec-3-enoyl-CoA (EC 2.3.1.16; RXN-17799)
   enzyme: aerobic fatty oxidation complex 3-ketoacyl-CoA thiolase beta subunit FadA, encoded by fadA (SO_0020); located in cytosol
   enzyme: anaerobic fatty oxidation complex beta subunit FadI, encoded by fadI (SO_3089); located in cytosol
   enzyme: 3-ketoacyl-CoA thiolase IvdA, encoded by ivdA (SO_1677)
- a cis-vaccenoyl-[acp] + sn-glycerol 3-phosphate => 1-cis-vaccenoylglycerol-3-phosphate + a soluble [acyl-carrier protein] (EC 2.3.1.15; RXN-17016)
   enzyme: glycerol-3-phosphate O-acyltransferase PlsB, encoded by plsB (SO_4602); located in inner membrane
- oleoyl-CoA + 1-oleyl-2-lyso-phosphatidate <=> dioleoyl phosphatidate + coenzyme A (EC 2.3.1.51; RXN-15043)
   enzyme: 1-acyl-sn-glycerol-3-phosphate acyltransferase PlsC, encoded by plsC (SO_0567); located in inner membrane
- glutathione + glycyl-glycine <=> γ-L-glutamyl-glycylglycine + L-cysteinyl-glycine (EC 2.3.2.2; RXN-18092)
   enzyme: gamma-glutamyltransferase GgtB, encoded by ggtB (SO_0741); located in periplasm
   enzyme: gamma-glutamyltransferase GgtA, encoded by ggtA (SO_1952); located in periplasm
- a stearoyl-[acp] + 1-stearoyl-sn-glycerol 3-phosphate <=> 1-stearoyl-2-stearoyl-sn-glycerol 3-phosphate + a soluble [acyl-carrier protein] (EC 2.3.1.51; RXN-16076)
   enzyme: 1-acyl-sn-glycerol-3-phosphate acyltransferase PlsC, encoded by plsC (SO_0567); located in inner membrane
- 3-oxo-(5Z)-tetradecenoyl-CoA + coenzyme A => 3-cis-dodecenoyl-CoA + acetyl-CoA (EC 2.3.1.16; RXN-14394)
   enzyme: aerobic fatty oxidation complex 3-ketoacyl-CoA thiolase beta subunit FadA, encoded by fadA (SO_0020); located in cytosol
   enzyme: 3-ketoacyl-CoA thiolase IvdA, encoded by ivdA (SO_1677)
   enzyme: anaerobic fatty oxidation complex beta subunit FadI, encoded by fadI (SO_3089); located in cytosol
- 4-trans-3-oxo-undecenoyl-CoA + coenzyme A <=> 2-trans-nonenoyl-CoA + acetyl-CoA (EC 2.3.1.16; RXN-14793)
   enzyme: aerobic fatty oxidation complex 3-ketoacyl-CoA thiolase beta subunit FadA, encoded by fadA (SO_0020); located in cytosol
   enzyme: 3-ketoacyl-CoA thiolase IvdA, encoded by ivdA (SO_1677)
   enzyme: anaerobic fatty oxidation complex beta subunit FadI, encoded by fadI (SO_3089); located in cytosol
- an acetyl-[acp] + a malonyl-[acp] + H+ <=> a soluble [acyl-carrier protein] + an acetoacetyl-[acp] + CO2 (EC 2.3.1.179, 2.3.1.41, 2.3.1.85, 2.3.1.86; 3-OXOACYL-ACP-SYNTH-BASE-RXN)
   enzyme: 3-oxoacyl-(acyl-carrier-protein) synthase I FabB, encoded by fabB (SO_3072); located in cytosol
   enzyme: beta-ketoacyl synthase, encoded by SO_4380; located in cytosol
   enzyme: 3-oxoacyl-(acyl-carrier-protein) synthase II FabF, encoded by fabF (SO_4383); located in cytosol
   enzyme: 3-oxoacyl-(acyl-carrier-protein) synthase II FabF, encoded by fabF (SO_2774); located in inner membrane
- palmitoleoyl-CoA + 1-palmitoylglycerol 3-phosphate => 1-palmitoyl-2-palmitoleoyl phosphatidate + coenzyme A (EC 2.3.1.51; RXN-17008)
   enzyme: 1-acyl-sn-glycerol-3-phosphate acyltransferase PlsC, encoded by plsC (SO_0567); located in inner membrane
- a hexanoyl-[acp] + malonyl-CoA + H+ <=> a 3-oxooctanoyl-[acp] + CO2 + coenzyme A (EC 2.3.1.86, 2.3.1.85, 2.3.1.41; RXN-9650)
   enzyme: beta-ketoacyl synthase, encoded by SO_4380; located in cytosol
   enzyme: 3-oxoacyl-(acyl-carrier-protein) synthase I FabB, encoded by fabB (SO_3072); located in cytosol
   enzyme: 3-oxoacyl-(acyl-carrier-protein) synthase II FabF, encoded by fabF (SO_4383); located in cytosol
- cis-vaccenoyl-CoA + 1-cis-vaccenoylglycerol-3-phosphate => 1,2-dicis-vaccenoyl-phosphatidate + coenzyme A (EC 2.3.1.51; RXN-17011)
   enzyme: 1-acyl-sn-glycerol-3-phosphate acyltransferase PlsC, encoded by plsC (SO_0567); located in inner membrane
- 3-oxo-2-(cis-2'-pentenyl)-cyclopentane-1-hexanoyl-CoA + acetyl-CoA <=> 3-oxo-2-(cis-2'-pentenyl)-cyclopentane-1-(3-oxooctanoyl)-CoA + coenzyme A (EC 2.3.1.16; RXN-10699)
   enzyme: aerobic fatty oxidation complex 3-ketoacyl-CoA thiolase beta subunit FadA, encoded by fadA (SO_0020); located in cytosol
   enzyme: anaerobic fatty oxidation complex beta subunit FadI, encoded by fadI (SO_3089); located in cytosol
   enzyme: 3-ketoacyl-CoA thiolase IvdA, encoded by ivdA (SO_1677)
- palmitoyl-CoA + a 2-lysophosphatidate <=> a 1-acyl-2-palmitoyl-sn-glycerol 3-phosphate + coenzyme A (EC 2.3.1.51; RXN-16032)
   enzyme: 1-acyl-sn-glycerol-3-phosphate acyltransferase PlsC, encoded by plsC (SO_0567); located in inner membrane
- a dodecanoyl-[acp] + malonyl-CoA + H+ <=> a 3-oxotetradecanoyl-[acp] + CO2 + coenzyme A (EC 2.3.1.86, 2.3.1.85, 2.3.1.41; RXN-9653)
   enzyme: beta-ketoacyl synthase, encoded by SO_4380; located in cytosol
   enzyme: 3-oxoacyl-(acyl-carrier-protein) synthase I FabB, encoded by fabB (SO_3072); located in cytosol
   enzyme: 3-oxoacyl-(acyl-carrier-protein) synthase II FabF, encoded by fabF (SO_4383); located in cytosol
- a palmitoyl-[acp] + sn-glycerol 3-phosphate => 1-palmitoylglycerol 3-phosphate + a soluble [acyl-carrier protein] (EC 2.3.1.15; RXN-17018)
   enzyme: glycerol-3-phosphate O-acyltransferase PlsB, encoded by plsB (SO_4602); located in inner membrane
- 18-hydroxylinoleoyl-CoA + 1-[18-hydroxyoleyl]-2-lyso-phosphatidate <=> 1-[18-hydroxyoeoyl]-2-[18-hydroxy-lioleoyl]-sn-glycerol 3-phosphate + coenzyme A (EC 2.3.1.51; RXN-16118)
   enzyme: 1-acyl-sn-glycerol-3-phosphate acyltransferase PlsC, encoded by plsC (SO_0567); located in inner membrane
- L-ornithine + succinyl-CoA => H+ + N2-succinyl-L-ornithine + coenzyme A (EC 2.3.1.109; RXN-7561)
   enzyme: arginine N-succinyltransferase AstA, encoded by astA (SO_0618); located in cytosol
- an octanoyl-[acp] + [glycine cleavage system lipoyl-carrier protein]-L-lysine <=> a [glycine-cleavage complex H protein] N6-octanoyl-L-lysine + a soluble [acyl-carrier protein] + H+ (EC 2.3.1.181; RXN-13037)
   enzyme: lipoyl(octanoyl) transferase LipB, encoded by lipB (SO_1162); located in cytosol
- a (3Z)-dec-3-enoyl-[acp] + a malonyl-[acp] + H+ <=> a (5Z)-3-oxododec-5-enoyl-[acp] + a soluble [acyl-carrier protein] + CO2 (EC 2.3.1.179, 2.3.1.41; RXN0-2141)
   enzyme: beta-ketoacyl synthase, encoded by SO_4380; located in cytosol
   enzyme: 3-oxoacyl-(acyl-carrier-protein) synthase I FabB, encoded by fabB (SO_3072); located in cytosol
   enzyme: 3-oxoacyl-(acyl-carrier-protein) synthase II FabF, encoded by fabF (SO_2774); located in inner membrane
   enzyme: 3-oxoacyl-(acyl-carrier-protein) synthase II FabF, encoded by fabF (SO_4383); located in cytosol
- a palmitoyl-[acp] + 1-stearoyl-sn-glycerol 3-phosphate <=> 1-stearoyl-2-palmitoyl-sn-glycerol 3-phosphate + a soluble [acyl-carrier protein] (EC 2.3.1.51; RXN-16025)
   enzyme: 1-acyl-sn-glycerol-3-phosphate acyltransferase PlsC, encoded by plsC (SO_0567); located in inner membrane
- coenzyme A + 3-oxo-(9Z)-hexadecenoyl-CoA => acetyl-CoA + (7Z)-tetradecenoyl-CoA (EC 2.3.1.16; RXN-17791)
   enzyme: aerobic fatty oxidation complex 3-ketoacyl-CoA thiolase beta subunit FadA, encoded by fadA (SO_0020); located in cytosol
   enzyme: 3-ketoacyl-CoA thiolase IvdA, encoded by ivdA (SO_1677)
   enzyme: anaerobic fatty oxidation complex beta subunit FadI, encoded by fadI (SO_3089); located in cytosol
- coenzyme A + 3-oxo-(11Z)-octadecenoyl-CoA => acetyl-CoA + palmitoleoyl-CoA (EC 2.3.1.16; RXN-17787)
   enzyme: aerobic fatty oxidation complex 3-ketoacyl-CoA thiolase beta subunit FadA, encoded by fadA (SO_0020); located in cytosol
   enzyme: 3-ketoacyl-CoA thiolase IvdA, encoded by ivdA (SO_1677)
   enzyme: anaerobic fatty oxidation complex beta subunit FadI, encoded by fadI (SO_3089); located in cytosol
- cis-vaccenoyl-CoA + 1-palmitoylglycerol 3-phosphate => 1-palmitoyl-2-cis-vaccenoyl phosphatidate + coenzyme A (EC 2.3.1.51; RXN-17010)
   enzyme: 1-acyl-sn-glycerol-3-phosphate acyltransferase PlsC, encoded by plsC (SO_0567); located in inner membrane
